# Mismatch repair - Branchiostoma floridae (Florida lancelet)
KEGG pathway bfo03430
Organism: Branchiostoma floridae (Florida lancelet) (Eukaryotes > Animals > other Chordates > Cephalochordates)
Genes are placed on KEGG's reference pathway by orthology. The organism may not use every step.
Class: Genetic Information Processing > Replication and repair

## Genes
- 118406777: single-stranded DNA-binding protein, mitochondrial-like [K03111]
- 118428751: mismatch repair endonuclease PMS2-like [K10858]
- 118413111: DNA mismatch repair protein Mlh1-like [K08734]
- 118404634: DNA mismatch repair protein Msh6-like [K08737]
- 118422865: DNA mismatch repair protein Msh2-like isoform X1 [K08735]
- 118410011: DNA mismatch repair protein Msh3-like isoform X1 [K08736]
- 118417722: uncharacterized protein LOC118417722 [K08739]
- 118404821: replication factor C subunit 1-like [K10754]
- 118425554: replication factor C subunit 2-like [K10755]
- 118427207: replication factor C subunit 4-like [K10755]
- 118425950: replication factor C subunit 5-like [K10756]
- 118419930: replication factor C subunit 3-like [K10756]
- 118412518: proliferating cell nuclear antigen [K04802]
- 118412821: proliferating cell nuclear antigen-like isoform X1 [K04802]
- 118412572: exonuclease 1-like [K10746; EC 3.1.-.-]
- 118428453: exonuclease 1-like [K10746; EC 3.1.-.-]
- 118425253: replication protein A 70 kDa DNA-binding subunit-like isoform X1 [K07466]
- 118410252: replication protein A 32 kDa subunit-like [K10739]
- 118423957: replication protein A 14 kDa subunit-like [K10740]
- 118414289: DNA polymerase delta catalytic subunit-like [K02327; EC 2.7.7.7]
- 118429771: DNA polymerase delta subunit 2-like [K02328]
- 118427403: DNA polymerase delta subunit 3-like [K03504]
- 118425816: DNA polymerase delta subunit 4-like [K03505]
- 118428549: DNA ligase 1-like [K10747; EC 6.5.1.1, 6.5.1.6, 6.5.1.7]
